# Vitamin B6 metabolism - Roseibium porphyridii
KEGG pathway rpop00750
Organism: Roseibium porphyridii (Prokaryotes > Bacteria > Alphaproteobacteria > Roseibium)
Projected from a reference pathway through KEGG orthologs, so not all of it need apply to this organism.
Class: Metabolism > Metabolism of cofactors and vitamins

[Pyridoxal phosphate biosynthesis, erythrose-4P => pyridoxal-P (module M00124, partly present)]
(1) D-Erythrose 4-phosphate <=> 4-Phospho-D-erythronate. Reaction R01825. No gene is listed for this step.
(2) 4-Phospho-D-erythronate <=> 2-Oxo-3-hydroxy-4-phosphobutanoate. Reaction R04210. No gene is listed for this step.
(3) 2-Oxo-3-hydroxy-4-phosphobutanoate <=> O-Phospho-4-hydroxy-L-threonine. O-Phospho-4-hydroxy-L-threonine + 2-Oxoglutarate <=> 2-Oxo-3-hydroxy-4-phosphobutanoate + L-Glutamate (R05085, EC 2.6.1.52). Catalysed by phosphoserine aminotransferase: K1718_05305.
(4) O-Phospho-4-hydroxy-L-threonine => 2-Amino-3-oxo-4-phosphonooxybutyrate. O-Phospho-4-hydroxy-L-threonine + NAD+ <=> 2-Amino-3-oxo-4-phosphonooxybutyrate + NADH + H+ (R05681, EC 1.1.1.262). Catalysed by 4-hydroxythreonine-4-phosphate dehydrogenase: pdxA (K1718_17890).
(5) 2-Amino-3-oxo-4-phosphonooxybutyrate => 3-Amino-2-oxopropyl phosphate. 2-Amino-3-oxo-4-phosphonooxybutyrate <=> 3-Amino-2-oxopropyl phosphate + CO2 (R07406, EC 1.1.1.262). Catalysed by 4-hydroxythreonine-4-phosphate dehydrogenase: pdxA.
(6) 3-Amino-2-oxopropyl phosphate => Pyridoxine phosphate. 3-Amino-2-oxopropyl phosphate + 1-Deoxy-D-xylulose 5-phosphate <=> Pyridoxine phosphate + Orthophosphate + 2 H2O (R05838, EC 2.6.99.2). Catalysed by pyridoxine 5-phosphate synthase: K1718_10285.
(7) Pyridoxine phosphate => Pyridoxal phosphate. Pyridoxine phosphate + Oxygen <=> Hydrogen peroxide + Pyridoxal phosphate (R00278, EC 1.4.3.5). Catalysed by pyridoxamine 5'-phosphate oxidase: K1718_06365, pdxH (K1718_21800).

[Further reactions]
- O-Phospho-4-hydroxy-L-threonine => 4-Hydroxy-L-threonine. O-Phospho-4-hydroxy-L-threonine + H2O <=> 4-Hydroxy-L-threonine + Orthophosphate (R05086, EC 4.2.3.1). Catalysed by threonine synthase: thrC (K1718_22725).
- Pyridoxal => Pyridoxal phosphate. ATP + Pyridoxal <=> ADP + Pyridoxal phosphate (R00174, EC 2.7.1.35). Catalysed by pyridoxine kinase: pdxY (K1718_03605).
- Pyridoxine <=> Pyridoxal. Pyridoxine + Oxygen <=> Pyridoxal + Hydrogen peroxide (R01711, EC 1.4.3.5). Catalysed by pyridoxamine 5'-phosphate oxidase: K1718_06365, pdxH.
- Pyridoxine => Pyridoxine phosphate. ATP + Pyridoxine <=> ADP + Pyridoxine phosphate (R01909, EC 2.7.1.35). Catalysed by pyridoxine kinase: pdxY.
- Pyridoxamine phosphate => Pyridoxal phosphate. Pyridoxamine phosphate + H2O + Oxygen <=> Pyridoxal phosphate + Ammonia + Hydrogen peroxide (R00277, EC 1.4.3.5). Catalysed by pyridoxamine 5'-phosphate oxidase: K1718_06365, pdxH.
- Pyridoxamine <=> Pyridoxal. Pyridoxamine + H2O + Oxygen <=> Pyridoxal + Ammonia + Hydrogen peroxide (R01710, EC 1.4.3.5). Catalysed by pyridoxamine 5'-phosphate oxidase: K1718_06365, pdxH.
- Pyridoxamine => Pyridoxamine phosphate. ATP + Pyridoxamine <=> ADP + Pyridoxamine phosphate (R02493, EC 2.7.1.35). Catalysed by pyridoxine kinase: pdxY.
